AGORA2 Turicibacter sanguinis ERR1022463: Lysine metabolism
Organism: Turicibacter sanguinis ERR1022463
4 reactions and 6 genes.

1. N-acetyl-L,L-diaminopimelate deacetylase, EC 3.5.1.47
   H2O + N6-Acetyl-LL-2,6-diaminoheptanedioate <-> LL-2,6-Diaminoheptanedioate + Acetate  (cytosol)
   Genes: ERR1022463.contigs.RAST.CDS.665 or ERR1022463.contigs.RAST.CDS.1711 or ERR1022463.contigs.RAST.CDS.651

2. diaminopimelate epimerase, EC 5.1.1.7
   LL-2,6-Diaminoheptanedioate <-> meso-2,6-Diaminoheptanedioate  (cytosol)
   Genes: ERR1022463.contigs.RAST.CDS.1431 or ERR1022463.contigs.RAST.CDS.656

3. diaminopimelate decarboxylase, EC 4.1.1.20
   meso-2,6-Diaminoheptanedioate + H+ -> CO2 + L-lysine  (cytosol)
   Genes: ERR1022463.contigs.RAST.CDS.649

4. L-2-Amino-6-oxopimelate conversion to 2,3,4,5-Tetrahydrodipicolinate (spontaneous)
   L-2-Amino-6-oxopimelate -> H2O + H+ + 2,3,4,5-Tetrahydrodipicolinate  (cytosol)

Genes: ERR1022463.contigs.RAST.CDS.665, ERR1022463.contigs.RAST.CDS.1711, ERR1022463.contigs.RAST.CDS.651, ERR1022463.contigs.RAST.CDS.649, ERR1022463.contigs.RAST.CDS.1431, ERR1022463.contigs.RAST.CDS.656